Protein lipoylation via endogenous pathway in Candidatus Walczuchella monophlebidarum

Class: Protein modification. Proteins placed by automatic annotation (unreviewed entries).

Sub-pathway: protein N(6)-(lipoyl)lysine from octanoyl-[acyl-carrier-protein]
Step 1 of 2: lipoyl(octanoyl) transferase (EC 2.3.1.181). Genes: lipB (FNIIJ_135, A0A068DWM9)
  octanoyl-[ACP] + L-lysyl-[protein] = N(6)-octanoyl-L-lysyl-[protein] + holo-[ACP] + H(+) [RHEA:17665]
Step 2 of 2: lipoyl synthase (EC 2.8.1.8). Genes: lipA (FNIIJ_079, A0A068DRZ0)
  [[Fe-S] cluster scaffold protein carrying a second [4Fe-4S](2+) cluster] + N(6)-octanoyl-L-lysyl-[protein] + 2 oxidized [2Fe-2S]-[ferredoxin] + 2 S-adenosyl-L-methionine + 4 H(+) = [[Fe-S] cluster scaffold protein] + N(6)-[(R)-dihydrolipoyl]-L-lysyl-[protein] + 4 Fe(3+) + 2 hydrogen sulfide + 2 5'-deoxyadenosine + 2 L-methionine + 2 reduced [2Fe-2S]-[ferredoxin] [RHEA:16585]
